Homoserine biosynthesis

Organism: Capsicum annuum
Source: Plant Reactome R-CAN-1119295; GO: L-homoserine biosynthetic process (GO:0009090)

Inferred computationally, by protein orthology, from the curated rice pathway; names of forms and residue numbers follow that pathway's proteins.

Part of: Amino acid biosynthesis

Steps in order:

Step 1: aspartate kinase
L-Asp + ATP -> L-aspartyl-4-phosphate + ADP
Takes place in: cytosol
Catalysed by: aspartate kinase, aspartate kinase activity (EC 2.7.2.4)
Where:
  L-Asp = L-aspartate(1-)
  L-aspartyl-4-phosphate = 4-phospho-L-aspartic acid
  aspartate kinase = any of LOC107838766, Homologues of bifunctional aspartokinase/homoserine dehydrogenase (LOC_OS08G25390.1)
  Homologues of bifunctional aspartokinase/homoserine dehydrogenase (LOC_OS08G25390.1) = any of LOC107879648, LOC107867926
Next: step 2
Leads on, in another pathway, to: aspartate-semialdehyde dehydrogenase plastidic (in Lysine biosynthesis VI)

Step 2: aspartate-semialdehyde dehydrogenase
L-aspartyl-4-phosphate + NADPH + H+ -> L-aspartate-semialdehyde + NADP+ + Pi
Takes place in: cytosol
Catalysed by: aspartate-semialdehyde dehydrogenase, aspartate-semialdehyde dehydrogenase (NADP+) activity (EC 1.2.1.11)
Where:
  L-aspartate-semialdehyde = L-aspartic 4-semialdehyde
  aspartate-semialdehyde dehydrogenase = any of LOC107840325, T459_21215
Next: step 3
Leads on, in another pathway, to: dihydrodipicolinate synthase (in Lysine biosynthesis I)

Step 3: homoserine dehydrogenase
L-aspartate-semialdehyde + H+ + NAD(P)H -> homoserine + NAD(P)+
Takes place in: cytosol
Catalysed by: homoserine dehydrogenase, homoserine dehydrogenase activity (EC 1.1.1.3)
Where:
  NAD(P)H = any of NADH, NADPH
  homoserine = L-homoserine
  NAD(P)+ = any of NAD+, NADP+
  homoserine dehydrogenase = any of T459_28396, Homologues of bifunctional aspartokinase/homoserine dehydrogenase (LOC_OS08G25390.1)
Leads on, in another pathway, to: homoserine kinase (in Methionine biosynthesis II)

Members (6): LOC107838766, LOC107840325, LOC107867926, LOC107879648, T459_21215, T459_28396